Organism: Desulfosarcina alkanivorans PL12, genome GCF_009688945.1 (Thermodesulfobacteriota); 9 of 12 orthologous groups of one pathway present.

- ModA, ABC-type molybdate transport system, periplasmic component (COG0725): DSCA_RS23090 (WP_155318693.1, 326 aa), DSCA_RS23950 (WP_155318847.1, 306 aa)
- MoaA, GTP 3',8-cyclase MoaA (COG2896; EC 4.1.99.22): DSCA_RS25065 (WP_155319049.1, 272 aa), DSCA_RS30140 (WP_231716320.1, 339 aa), DSCA_RS30595 (WP_155320028.1, 330 aa)
- MoaC, Molybdenum cofactor biosynthesis enzyme MoaC (COG0315; EC 4.6.1.17): DSCA_RS20485 (WP_155320501.1, 162 aa)
- MoaD, Molybdopterin synthase sulfur carrier subunit MoaD (COG1977; EC 2.8.1.12): DSCA_RS09625 (WP_155316228.1, 90 aa), DSCA_RS31300 (WP_155320154.1, 78 aa), DSCA_RS31355 (WP_155320164.1, 75 aa)
- MobA, Molybdopterin-guanine dinucleotide biosynthesis protein A (COG0746; EC 2.7.7.77): DSCA_RS20475 (WP_155318195.1, 201 aa), DSCA_RS31575 (WP_155320203.1, 522 aa)
- MobB, Molybdopterin-guanine dinucleotide biosynthesis adapter protein (COG1763): DSCA_RS15595 (WP_231716506.1, 173 aa)
- ThiF, Molybdopterin biosynthesis adenylyltransferase (COG0476; EC 2.7.7.80): DSCA_RS10135 (WP_155316325.1, 251 aa), DSCA_RS28880 (WP_197904688.1, 208 aa), DSCA_RS31295 (WP_155320153.1, 286 aa)
- MoeA, Molybdopterin Mo-transferase (COG0303; EC 2.10.1.1): DSCA_RS10115 (WP_155316321.1, 341 aa), DSCA_RS13800 (WP_231716484.1, 356 aa), DSCA_RS24350 (WP_155318920.1, 642 aa), DSCA_RS24355 (WP_155318921.1, 410 aa), DSCA_RS30250 (WP_155319964.1, 566 aa)
- MoaB, Molybdopterin adenylyltransferase MoaB/MogA (COG0521; EC 2.7.7.75): DSCA_RS20470 (WP_155318194.1, 167 aa)
Not found in this genome: ModB (COG4149), ModC (COG4148), MoaE (COG0314)

Pathway or system: Molybdopterin biosynthesis.
